Biotin biosynthesis in Fimbriimonas ginsengisoli Gsoil 348 GSoil 348

Genome GCF_000724625.1 (Other_Bacteria); 3 of 8 orthologous groups present.

- UbiE, Ubiquinone/menaquinone biosynthesis C-methylase UbiE/MenG (COG2226): OP10G_RS01655 (WP_025227627.1, 270 aa), OP10G_RS04050 (WP_025227160.1, 241 aa), OP10G_RS05890 (WP_025226813.1, 287 aa), OP10G_RS08010 (WP_025226409.1, 231 aa), OP10G_RS09250 (WP_025226170.1, 251 aa), OP10G_RS11460 (WP_025225748.1, 279 aa), OP10G_RS11675 (WP_025225706.1, 262 aa), OP10G_RS13515 (WP_025225348.1, 267 aa), OP10G_RS14290 (WP_025229755.1, 265 aa), OP10G_RS14390 (WP_038475358.1, 293 aa), OP10G_RS18895 (WP_025228870.1, 246 aa)
- BioF, 7-keto-8-aminopelargonate synthetase (COG0156; EC 2.3.1.47): OP10G_RS01100 (WP_173425309.1, 396 aa)
- BirA2, Biotin-protein ligase (COG0340; EC 6.3.4.15): OP10G_RS24960 (WP_025229070.1, 236 aa)
Not found in this genome: CypX (COG2124), BioW (COG1424), BioA (COG0161), BioD (COG0132), BioB (COG0502)
